Organism: Prodigiosinella confusarubida. Proteins placed by automatic annotation (unreviewed entries).

Member: phosphatidylglycerol--prolipoprotein diacylglyceryl transferase (EC 2.5.1.145). Genes: lgt (Ser39006_019665, A0A2I5TB82)
  L-cysteinyl-[prolipoprotein] + a 1,2-diacyl-sn-glycero-3-phospho-(1'-sn-glycerol) = an S-1,2-diacyl-sn-glyceryl-L-cysteinyl-[prolipoprotein] + sn-glycerol 1-phosphate + H(+) [RHEA:56712]

Pathway: lipoprotein biosynthesis (diacylglyceryl transfer) (protein modification) in Prodigiosinella confusarubida.
